Pathway: Vancomycin resistance - Gilliamella apis
KEGG pathway gaq01502
Organism: Gilliamella apis (Prokaryotes > Bacteria > other Gammaproteobacteria > Gilliamella)
The steps and any description are KEGG's general ones. This genome's genes are matched to them by orthology.
Class: Human Diseases > Drug resistance: antimicrobial

Genes
RAM11_10845: D-alanine--D-alanine ligase [K01921; EC 6.3.2.4]
alr (RAM11_05600): alanine racemase [K01775; EC 5.1.1.1]
murF (RAM11_10880): UDP-N-acetylmuramoyl-tripeptide--D-alanyl-D-alanine ligase [K01929; EC 6.3.2.10]
mraY (RAM11_10875): phospho-N-acetylmuramoyl-pentapeptide-transferase [K01000; EC 2.7.8.13]
RAM11_00790: VanW family protein [K18346]
